Organism: Triticum turgidum

Inferred computationally, by protein orthology, from the curated rice pathway; names of forms and residue numbers follow that pathway's proteins.

Steps:

Step 1. 4-(2'-carboxyphenyl)-4-oxobutyryl-CoA->coenzyme A+1,4-dihydroxy-2-naphthoate
Inputs: 4-(2'-carboxyphenyl)-4-oxobutyryl-CoA [cytoplasm]
Outputs: CoA-SH [plastid stroma] + 1,4-dihydroxy-2-naphthoate [plastid stroma]
Catalyst: Homologues of enoyl-CoA hydratase/isomerase family protein (LOC_OS01G47350.1) [plastid stroma]
Where:
  CoA-SH = coenzyme A(4-)
  1,4-dihydroxy-2-naphthoate = 1,4-dihydroxy-2-naphthoic acid
  Homologues of enoyl-CoA hydratase/isomerase family protein (LOC_OS01G47350.1) = any of TRITD3Av1G161360, TRITD3Bv1G140100

Participating genes (2): TRITD3Av1G161360, TRITD3Bv1G140100

These steps make up the pathway: Phylloquinone biosynthesis
Plant Reactome R-TTU-1119498; GO: phylloquinone biosynthetic process (GO:0042372)

Parent pathway: Cofactor biosyntheses